Flagellar assembly - Staphylococcus saccharolyticus
KEGG pathway ssac02040
Organism: Staphylococcus saccharolyticus (Prokaryotes > Bacteria > Bacilli > Staphylococcus)
The steps and any description are KEGG's general ones. This genome's genes are matched to them by orthology.
Class: Cellular Processes > Cell motility

Genes:
* I6I31_01990: transporter substrate-binding domain-containing protein [K02424]
* rpoD (I6I31_09870): RNA polymerase sigma factor RpoD [K03086]
